Carbohydrate metabolism > plastidial glycolysis > enolase
Pisum sativum, MapMan bin assignment (PLAZA 5.0)

Identifier: 3.12.7
Parent bin: Carbohydrate metabolism > plastidial glycolysis

Genes assigned to this bin (1):
- Psat1g028040
